One subsystem of AGORA2 Enterococcus avium ATCC 14025, a genome-scale metabolic model of Enterococcus avium ATCC 14025, version 2.01: 25 reactions and 65 genes.

1. Deoxyribokinase, EC 2.7.1.15
   ATP + 2-deoxy-D-ribose → 2-deoxy-D-ribose 5-phosphate(2-) + ADP + proton  (cytosol)
   Genes: g.29873.CDS.502 or g.29873.CDS.3226 or g.29873.CDS.370

2. 2-Deoxy-D-ribose-5-phosphate acetaldehyde-lyase, EC 4.1.2.4
   2-deoxy-D-ribose 5-phosphate(2-) ⇌ Acetaldehyde + Glyceraldehyde 3-phosphate  (cytosol)
   Genes: g.29873.CDS.4385 or g.29873.CDS.1771 or g.29873.CDS.1677 or g.29873.CDS.4348 or g.29873.CDS.820

3. 2-dehydro-3-deoxy-D-gluconate-6-phosphate, EC 4.1.2.14
   2-Dehydro-3-deoxy-D-gluconate 6-phosphate ⇌ Glyceraldehyde 3-phosphate + Pyruvate  (cytosol)
   Genes: 1140002.4.1286_1.peg or 1140002.4.2526_1.peg or 1140002.4.3069_1.peg or 1140002.4.3119_1.peg or 1140002.4.3598_1.peg

4. Transaldolase, EC 2.2.1.2
   Glyceraldehyde 3-phosphate + Sedoheptulose 7-phosphate ⇌ D-Erythrose 4-phosphate + D-Fructose 6-phosphate  (cytosol)
   Genes: 1140002.4.1654_41.peg or 1140002.4.1760_41.peg or 1140002.4.1889_41.peg

5. Sedoheptulose 1,7-bisphosphate D-glyceraldehyde-3-phosphate-lyase, EC 4.1.2.13
   Sedoheptulose 1,7-bisphosphate ⇌ Dihydroxyacetone phosphate + D-Erythrose 4-phosphate  (cytosol)
   Genes: g.29873.CDS.3714 or g.29873.CDS.4434 or g.29873.CDS.3998 or g.29873.CDS.452 or g.29873.CDS.1866 or g.29873.CDS.485 or g.29873.CDS.1632 or g.29873.CDS.4197 or g.29873.CDS.2170 or g.29873.CDS.4445

6. Transketolase, EC 2.2.1.1
   D-Erythrose 4-phosphate + D-xylulose 5-phosphate(2-) ⇌ D-Fructose 6-phosphate + Glyceraldehyde 3-phosphate  (cytosol)
   Genes: 1140002.4.1097_44.peg or 1140002.4.1098_43.peg or 1140002.4.1752_43.peg or 1140002.4.1753_44.peg or 1140002.4.1870_42.peg or 1140002.4.309_43.peg or 1140002.4.310_44.peg or 1140002.4.3900_42.peg

7. Transketolase, EC 2.2.1.1
   alpha-D-Ribose 5-phosphate + D-xylulose 5-phosphate(2-) ⇌ Glyceraldehyde 3-phosphate + Sedoheptulose 7-phosphate  (cytosol)
   Genes: 1140002.4.1097_44.peg or 1140002.4.1098_43.peg or 1140002.4.1752_43.peg or 1140002.4.1753_44.peg or 1140002.4.1870_42.peg or 1140002.4.309_43.peg or 1140002.4.310_44.peg or 1140002.4.3900_42.peg

8. ATPSedoheptulose 7-phosphate 1-phosphotransferase, EC 2.7.1.11
   ATP + Sedoheptulose 7-phosphate → ADP + proton + Sedoheptulose 1,7-bisphosphate  (cytosol)
   Genes: g.29873.CDS.2316 or (g.29873.CDS.676 or g.29873.CDS.1728)

9. 2-Deoxy-D-Ribose 1-Phosphate 1, 5-Phosphomutase Ec:5.4.2.7
   2-Deoxy-D-ribose 1-phosphate ⇌ 2-deoxy-D-ribose 5-phosphate(2-)  (cytosol)
   Genes: g.29873.CDS.4536

10. beta-D-Glucose-6-phosphateNADP+ 1-oxoreductase, EC 1.1.1.49
   beta-D-glucose 6-phosphate + Nicotinamide adenine dinucleotide phosphate ⇌ 6-phospho-D-glucono-1,5-lactone + proton + Nicotinamide adenine dinucleotide phosphate - reduced  (cytosol)
   Genes: 1140002.4.2158_46.peg

11. 6-Phosphogluconolactonase, EC 3.1.1.31
   6-phospho-D-glucono-1,5-lactone + Water → 6-Phospho-D-gluconate + proton  (cytosol)
   Genes: 1140002.4.2034_32.peg

12. Phosphogluconate Dehydrogenase, EC 1.1.1.351, 1.1.1.44
   6-Phospho-D-gluconate + Nicotinamide adenine dinucleotide phosphate → Carbon dioxide + Nicotinamide adenine dinucleotide phosphate - reduced + D-ribulose 5-phosphate(2-)  (cytosol)
   Genes: 1140002.4.2574_18.peg

13. Ribulose 5-Phosphate 3-Epimerase, EC 5.1.3.1
   D-ribulose 5-phosphate(2-) ⇌ D-xylulose 5-phosphate(2-)  (cytosol)
   Genes: (g.29873.CDS.2514 or g.29873.CDS.4237 or g.29873.CDS.847 or g.29873.CDS.4132) or g.29873.CDS.2443

14. D-Xylulose 5-phosphate D-glyceraldehyde-3-phosphate-lyase, EC 4.1.2.22
   hydrogenphosphate + D-xylulose 5-phosphate(2-) → Acetyl phosphate + Glyceraldehyde 3-phosphate + Water  (cytosol)
   Genes: g.29873.CDS.827 or g.29873.CDS.1571

15. Ribose-5-Phosphate Isomerase, EC 5.3.1.6
   alpha-D-Ribose 5-phosphate ⇌ D-ribulose 5-phosphate(2-)  (cytosol)
   Genes: 1140002.4.1761_40.peg or 1140002.4.1891_40.peg or 1140002.4.215_39.peg

16. glucose 6-phosphate dehydrogenase
   D-Glucose 6-phosphate + Nicotinamide adenine dinucleotide phosphate → 6-phospho-D-glucono-1,5-lactone + proton + Nicotinamide adenine dinucleotide phosphate - reduced  (cytosol)
   Genes: 1140002.4.2158_46.peg

17. gluconokinase, EC 2.7.1.12
   ATP + D-gluconate → 6-Phospho-D-gluconate + ADP + proton  (cytosol)
   Genes: g.29873.CDS.4291 or g.29873.CDS.4291

18. beta-D-Glucose:NAD+ 1-oxoreductase, EC 1.1.1.47
   beta D-glucose + Nicotinamide adenine dinucleotide ⇌ Gluconolactone + proton + Nicotinamide adenine dinucleotide - reduced  (cytosol)
   Genes: 1140002.4.984_16.peg

19. beta-D-Glucose:NADP+ 1-oxoreductase, EC 1.1.1.47
   beta D-glucose + Nicotinamide adenine dinucleotide phosphate ⇌ Gluconolactone + proton + Nicotinamide adenine dinucleotide phosphate - reduced  (cytosol)
   Genes: 1140002.4.984_16.peg

20. Phosphopentomutase, EC 5.4.2.-, 5.4.2.2, 5.4.2.7
   alpha-D-Ribose 1-phosphate ⇌ alpha-D-Ribose 5-phosphate  (cytosol)
   Genes: g.29873.CDS.4536 or (g.29873.CDS.2108 or g.29873.CDS.3688 or g.29873.CDS.3600 or g.29873.CDS.1814 or g.29873.CDS.3543)

21. Phosphoribosylpyrophosphate Synthetase, EC 2.7.6.1
   ATP + alpha-D-Ribose 5-phosphate ⇌ AMP + proton + 5-Phospho-alpha-D-ribose 1-diphosphate  (cytosol)
   Genes: g.29873.CDS.3584 or g.29873.CDS.732

22. Ribokinase, EC 2.7.1.15
   ATP + D-ribose → ADP + proton + alpha-D-Ribose 5-phosphate  (cytosol)
   Genes: g.29873.CDS.370 or g.29873.CDS.3226 or g.29873.CDS.502

23. D-Ribulokinase, EC 2.7.1.47
   ATP + D-ribulose → ADP + proton + D-ribulose 5-phosphate(2-)  (cytosol)
   Genes: g.29873.CDS.1544 or g.29873.CDS.4351

24. L-ribulokinase (L-ribulose), EC 2.7.1.16
   ATP + L-Ribulose → ADP + proton + L-Ribulose 5-phosphate  (cytosol)
   Genes: g.29873.CDS.1544

25. Xylulokinase, EC 2.7.1.17
   ATP + D-xylulose → ADP + proton + D-xylulose 5-phosphate(2-)  (cytosol)
   Genes: g.29873.CDS.1034 or g.29873.CDS.2993 or g.29873.CDS.922

Subsystem: Pentose phosphate pathway